Cytoskeleton organisation > plastid movement > actin stability co-factor (PMIR)
Solanum lycopersicum, MapMan bin assignment (PLAZA 5.0)

Identifier: 20.5.5
Parent bin: Cytoskeleton organisation > plastid movement

Genes assigned to this bin (3):
- LOC101248011 (protein PLASTID MOVEMENT IMPAIRED 1-RELATED 1)
- LOC101249285 (protein PLASTID MOVEMENT IMPAIRED 1-RELATED 2-like)
- LOC101249939 (protein PLASTID MOVEMENT IMPAIRED 1-RELATED 1)
